Organism: Echeneis naucrates. Proteins placed by automatic annotation (unreviewed entries).

Sub-pathway: (S)-lactate from pyruvate
Step 1 of 1: L-lactate dehydrogenase (EC 1.1.1.27). Genes: ldha (A0A665TIQ5), ldhba (A0A665WB75), LOC115055985 (A0A665WI84)
  (S)-lactate + NAD(+) = pyruvate + NADH + H(+) [RHEA:23444]

Pathway: pyruvate fermentation to lactate (fermentation) in Echeneis naucrates.
